Organism: Amniculibacterium G2-70, genome GCF_014353055.1 (Bacteroidota); 4 of 8 orthologous groups of one pathway present.

- Pgl, 6-phosphogluconolactonase (COG0363; EC 3.1.1.31): H9Q20_RS00835 (WP_124642483.1, 644 aa)
- Rpe, Ribulose-5-phosphate 3-epimerase (COG0036; EC 5.1.3.1): H9Q20_RS12660 (WP_124641844.1, 219 aa)
- RpiB, Ribose 5-phosphate isomerase B (COG0698; EC 5.3.1.6): H9Q20_RS06540 (WP_187478564.1, 143 aa)
- TalB, Transaldolase (COG0176; EC 2.2.1.2): H9Q20_RS12810 (WP_187477978.1, 217 aa)
Not found in this genome: Zwf (COG0364), Gnd (COG0362), RpiA (COG0120), TktA (COG0021)

Pathway or system: Pentose phosphate pathway.
